GBP-mediated host defense

Organism: Xenopus tropicalis
Source: Reactome R-XTR-9953170; GO: defense response to symbiont (GO:0140546)

Inferred computationally, by protein orthology, from the curated human pathway; names of forms and residue numbers follow that pathway's proteins.

Parent pathway: Antiviral mechanism by IFN-stimulated genes
Contains the pathways:
- Regulation of GBP-mediated host defense

Evidence (PubMed): 37023136, 8830800, 33885766, 27071416, 32510692, 31091448, 16511497, 32087202, 10676968, 21151871, 32541830, 33876762, 31268602, 32433976, 37012222, 39212413, 33405388, 26996307, 33314740, 38267655, 31330084, 7512561, 36693093, 28592529, 39404361, 32352209, 37797010, 29233899, 28645896, 39394410, 24190970, 25081641, 32581219, 38422126

Steps in order:

Reaction 1: GBP2 prenylation
GGPP + Homologues of GBP2 → PPi + Homologues of GGC-C588-GBP2
Compartment: cytosol
Enzyme or catalyst: FNTA:PGGT1B:Zn2+, CAAX-protein geranylgeranyltransferase activity (EC 2.5.1.59)
Where:
  GGPP = geranylgeranyl diphosphate(3-)
  Homologues of GBP2 = any of gbp7(1-591), gbp6.2(1-591), gbp1(1-591), gbp4(1-591)
  Homologues of GGC-C588-GBP2 = any of GGC-C588-GBP2 (gbp7), GGC-C588-GBP2 (gbp6.2), GGC-C588-GBP2 (gbp1), GGC-C588-GBP2 (gbp4)
  GGC-C588-GBP2 (gbp7): with S-geranylgeranyl-L-cysteine at 588
  GGC-C588-GBP2 (gbp6.2): with S-geranylgeranyl-L-cysteine at 588
  GGC-C588-GBP2 (gbp1): with S-geranylgeranyl-L-cysteine at 588
  GGC-C588-GBP2 (gbp4): with S-geranylgeranyl-L-cysteine at 588
  FNTA:PGGT1B:Zn2+ = complex of FNTA(2-379), Zn2+, PGGT1B
Evidence (PubMed): 37023136, 30755454, 21151871, 12646157, 26790532, 28929213, 32541830, 31091448, 8106351, 14609943, 32581219
Followed by: step 11

Reaction 2: GBP2, GBP3, GBP4 bind to GBP1 oligomer on the bacterial surface
3 GTP + gbp6.2(1-595) + Homologues of GBP4 + Homologues of GGC-C588-GBP2 + LPS-bound GBP1 oligomer → LPS:GBP1 oligomer:GBP2:GBP3:GBP4:GTP
Compartment: cytosol
Where:
  Homologues of GBP4 = any of gbp7(1-640), gbp6.2(1-640), gbp1(1-640), GBP4
  LPS-bound GBP1 oligomer = any of GBP1 oligomer:GDP:LPS, GBP1 oligomer:GMP:LPS
  GBP1 oligomer:GDP:LPS = complex of LPS, 2 GDP, GBP1 oligomer
  LPS = lipopolysaccharide
  GBP1 oligomer:GMP:LPS = complex of LPS, 2 GMP, GBP1 oligomer
  GMP = guanosine 5'-monophosphate(2-)
  LPS:GBP1 oligomer:GBP2:GBP3:GBP4:GTP = complex of GTP, gbp6.2(1-595), Homologues of GBP4, Homologues of GGC-C588-GBP2, LPS-bound GBP1 oligomer
Evidence (PubMed): 37023136, 32541830, 37012222, 38422126, 32581219
Followed by: step 3

Reaction 3: GBP1:GBP2:GBP3:GBP4 forms higher-order structures
3 H2O + 3 LPS:GBP1 oligomer:GBP2:GBP3:GBP4:GTP → LPS:(GBP1:GBP2:GBP3:GBP4) oligomer + 3 H+ + 3 Pi
Compartment: cytosol
Evidence (PubMed): 37023136, 39987405, 32541830, 37012222, 38422126, 32581219

Reaction 4: GBP1 prenylation
FPP + Homologues of GBP1 → Homologues of S-farn-C589-GBP1 + PPi
Compartment: cytosol
Enzyme or catalyst: FNTA:FNTB, protein farnesyltransferase activity (EC 2.5.1.58)
Where:
  FPP = farnesyl diphosphate
  Homologues of GBP1 = any of gbp7(1-592), gbp6.2(1-592), GBP1, gbp4(1-592)
  Homologues of S-farn-C589-GBP1 = any of S-farn-C589-GBP1 (gbp7), S-farn-C589-GBP1 (gbp6.2), S-farn-C589-GBP1, S-farn-C589-GBP1 (gbp4)
  S-farn-C589-GBP1 (gbp7): with S-farnesyl-L-cysteine at 589
  S-farn-C589-GBP1 (gbp6.2): with S-farnesyl-L-cysteine at 589
  S-farn-C589-GBP1: with S-farnesyl-L-cysteine at 589
  S-farn-C589-GBP1 (gbp4): with S-farnesyl-L-cysteine at 589
  FNTA:FNTB = complex of FNTA(2-379), FNTB
Evidence (PubMed): 37023136, 8830800, 31330084, 20348589, 30755454, 28929213, 11687658, 32087202, 28645896, 26790532, 32541830, 39394410, 31268602, 32581219
Followed by: step 5, step 7

Reaction 5: GBP1 binds GTP
GTP + Homologues of S-farn-C589-GBP1 → S-farn-GBP1:GTP
Compartment: cytosol
Where:
  S-farn-GBP1:GTP = complex of GTP, Homologues of S-farn-C589-GBP1
Evidence (PubMed): 32352209, 28645896, 32510692, 39394410, 33405388, 32581219, 38267655
Followed by: step 6

Reaction 6: GBP1:GTP binds LPS on the bacterial surface
LPS [peptidoglycan-based cell wall] + 2 S-farn-GBP1:GTP [cytosol] → S-farn-GBP1:GTP:LPS [peptidoglycan-based cell wall]
Where:
  S-farn-GBP1:GTP:LPS = complex of LPS, 2 S-farn-GBP1:GTP
Evidence (PubMed): 32352209, 28645896, 32510692, 39394410, 33405388, 32581219, 38267655

Reaction 7: GBP1 binds actin
G-actin + Homologues of S-farn-C589-GBP1 → GBP1:G-actin
Compartment: cytosol
Where:
  G-actin = complex of actg1, ATP
  GBP1:G-actin = complex of G-actin, Homologues of S-farn-C589-GBP1
Evidence (PubMed): 28592529, 24190970, 37797010, 36918936

Reaction 8: GBP1 hydrolyzes GDP
2 H2O + GBP1 oligomer:GDP:LPS → 2 H+ + 2 Pi + GBP1 oligomer:GMP:LPS
Compartment: cytosol
Enzyme or catalyst: GBP1 oligomer:GDP:LPS, GDP phosphatase activity (active unit: Homologues of GBP1) (EC 3.6.1.42)
Evidence (PubMed): 16511497, 22859948, 7512561, 32087202, 32352209, 16873363, 32510692, 32541830, 32433976, 32581219, 33405388, 38267655
Followed by: step 9

Reaction 9: GMP dissociates from the GBP1 oligomer
GBP1 oligomer:GMP:LPS [cytosol] → LPS [peptidoglycan-based cell wall] + GMP [cytosol] + Homologues of S-farn-C589-GBP1 [cytosol]
Evidence (PubMed): 16511497, 22859948, 16873363, 38267655

Reaction 10: GBP5 prenylation
Homologues of GBP5 + GGPP → Homologues of GGC-C583-GBP5 + PPi
Compartment: cytosol
Enzyme or catalyst: FNTA:PGGT1B:Zn2+, CAAX-protein geranylgeranyltransferase activity (EC 2.5.1.59)
Where:
  Homologues of GBP5 = any of gbp7(1-586), gbp6.2(1-586), gbp1(1-586), gbp4(1-586)
  Homologues of GGC-C583-GBP5 = any of GGC-C583-GBP5 (gbp7), GGC-C583-GBP5 (gbp6.2), GGC-C583-GBP5 (gbp1), GGC-C583-GBP5 (gbp4)
  GGC-C583-GBP5 (gbp7): with S-geranylgeranyl-L-cysteine at 583
  GGC-C583-GBP5 (gbp6.2): with S-geranylgeranyl-L-cysteine at 583
  GGC-C583-GBP5 (gbp1): with S-geranylgeranyl-L-cysteine at 583
  GGC-C583-GBP5 (gbp4): with S-geranylgeranyl-L-cysteine at 583
Evidence (PubMed): 21151871, 12646157, 26790532, 28929213, 14609943, 8106351
Followed by: step 11

Reaction 11: GGC-GBP2, GGC-GBP5 bind furin
2 GTP [cytosol] + 2 GGC-GBP2, GGC-GBP5 [cytosol] + 2 FURIN [Golgi membrane] → FURIN:GGC-GBP5:GTP, FURIN:GGC-GBP2:GTP [Golgi membrane]
Where:
  GGC-GBP2, GGC-GBP5 = any of Homologues of GGC-C583-GBP5, Homologues of GGC-C588-GBP2
  FURIN:GGC-GBP5:GTP, FURIN:GGC-GBP2:GTP = any of FURIN:GGC-GBP5 dimer:GTP, FURIN:GGC-GBP2 dimer:GTP
  FURIN:GGC-GBP5 dimer:GTP = complex of 2 Homologues of GGC-C583-GBP5, GTP, FURIN
  FURIN:GGC-GBP2 dimer:GTP = complex of GTP, FURIN, 2 Homologues of GBP2
Evidence (PubMed): 36693093, 39404361, 40333975, 21151871, 31091448, 33876762, 26996307

Members (sub-pathways included) (11): actg1, casp1, fnta, fntb, furin, gbp1, gbp4, gbp6.2, gbp7, pggt1b, ywhaq